# Micromonospora sp. IBSANI012

Carbohydrate-active enzymes of this genome, by CAZy family (locus or protein name [GenBank protein]).
Taxonomy ID: 3457761
Lineage: cellular organisms; Bacteria; Bacillati; Actinomycetota; Actinomycetes; Micromonosporales; Micromonosporaceae; Micromonospora; unclassified Micromonospora
Glycoside Hydrolases (GH) in 102 proteins; GlycosylTransferases (GT) in 84 proteins; Polysaccharide Lyases (PL) in 1 proteins; Carbohydrate Esterases (CE) in 10 proteins; Auxiliary Activitys (AA) in 3 proteins; Carbohydrate-Binding Modules (CBM) in 52 proteins

GH1
  ACTWM8_20300 [YAM80876.1]
  ACTWM8_19585 [YAM80759.1]
  ACTWM8_28085 [YAM82281.1]
  ACTWM8_08755 [YAM84383.1]
  ACTWM8_22975 [YAM85827.1]
GH2
  ACTWM8_06895 [YAM84046.1]
GH3
  ACTWM8_06660 [YAM84001.1]
  ACTWM8_11485 [YAM84877.1]
  ACTWM8_23065 [YAM81388.1]
  ACTWM8_19010 [YAM80650.1]
  ACTWM8_16050 [YAM80103.1]
GH5+CBM2
  ACTWM8_08140 [YAM84273.1]
GH10+CBM2
  ACTWM8_18605 [YAM80572.1]
GH12+CBM2
  ACTWM8_06275 [YAM83933.1]
GH13
  ACTWM8_24830 [YAM85857.1]
  ACTWM8_18835 [YAM80615.1]
  ACTWM8_03945 [YAM83494.1]
  ACTWM8_13575 (TreY) [YAM85258.1]
  ACTWM8_23205 [YAM81415.1]
  ACTWM8_25425 [YAM81804.1]
  ACTWM8_10865 [YAM84761.1]
GH13+CBM41+CBM41+CBM48+GH13
  ACTWM8_20775 (PulA) [YAM80966.1]
GH15
  ACTWM8_19300 [YAM80706.1]
  ACTWM8_24405 (OtsB) [YAM85852.1]
  ACTWM8_06235 [YAM83925.1]
  ACTWM8_12945 [YAM85140.1]
  ACTWM8_19210 [YAM80688.1]
  ACTWM8_11290 [YAM84841.1]
GH16
  ACTWM8_11985 [YAM84966.1]
GH16+CBM13
  ACTWM8_15805 [YAM80057.1]
GH16+CBM6
  ACTWM8_25450 [YAM81809.1]
GH18
  ACTWM8_10160 [YAM84632.1]
GH20
  ACTWM8_23610 [YAM85836.1]
GH25
  ACTWM8_04330 [YAM83563.1]
  ACTWM8_18570 [YAM80565.1]
GH26
  ACTWM8_18920 [YAM80632.1]
  ACTWM8_18910 [YAM80630.1]
GH32+CBM38
  ACTWM8_17795 [YAM80422.1]
GH36
  ACTWM8_09060 [YAM84434.1]
GH38
  ACTWM8_16120 [YAM80117.1]
GH42
  ACTWM8_09080 [YAM84438.1]
GH43
  ACTWM8_17450 [YAM80359.1]
  ACTWM8_27755 [YAM82220.1]
GH43+CBM91
  ACTWM8_14510 [YAM85435.1]
GH51
  ACTWM8_27735 (ArfA) [YAM82216.1]
GH55
  ACTWM8_03340 [YAM83392.1]
GH63
  ACTWM8_13190 (fragment) [YAM85725.1]
GH64+CBM13
  ACTWM8_15810 [YAM80058.1]
GH65
  ACTWM8_02955 [YAM83321.1]
GH81
  ACTWM8_29680 [YAM82572.1]
GH87
  ACTWM8_18865 [YAM80621.1]
GH87+CBM32+CBM32
  ACTWM8_18830 [YAM80614.1]
GH114
  ACTWM8_07240 [YAM84110.1]
GH130
  ACTWM8_03260 [YAM83380.1]
GH133
  ACTWM8_20440 (fragment) [YAM80903.1]
GH136
  ACTWM8_19155 [YAM80678.1]
GH171
  ACTWM8_19005 [YAM80649.1]
GH176
  ACTWM8_14150 [YAM85735.1]
  ACTWM8_13420 [YAM85229.1]
  ACTWM8_28210 [YAM82302.1]
  ACTWM8_03305 [YAM83387.1]
  ACTWM8_24650 [YAM81666.1]
  ACTWM8_14135 [YAM85364.1]
  ACTWM8_07820 [YAM84214.1]
  ACTWM8_15880 [YAM80070.1]
  ACTWM8_19060 [YAM80660.1]
  ACTWM8_10540 [YAM84701.1]
GH184
  ACTWM8_25060 [YAM81741.1]
  ACTWM8_15255 [YAM85570.1]
  ACTWM8_23850 [YAM85843.1]
  ACTWM8_17265 [YAM80322.1]
  ACTWM8_17285 [YAM80326.1]
  ACTWM8_29085 [YAM82465.1]
  ACTWM8_29530 [YAM82548.1]
  ACTWM8_15205 [YAM85561.1]
  ACTWM8_11135 [YAM84813.1]
  ACTWM8_11780 [YAM84934.1]
  ACTWM8_02650 [YAM83265.1]
  ACTWM8_08915 [YAM84409.1]
  ACTWM8_13340 [YAM85214.1]
  ACTWM8_13480 [YAM85241.1]
GH184+PLnc
  ACTWM8_23585 [YAM81484.1]
GH191
  ACTWM8_04800 [YAM83650.1]
GHnc
  ACTWM8_27785 [YAM82226.1]
  ACTWM8_04435 [YAM83583.1]
  ACTWM8_20435 [YAM80902.1]
GHnc+CBM50
  ACTWM8_17005 [YAM80283.1]
GT1
  ACTWM8_10260 [YAM84651.1]
  ACTWM8_18325 [YAM80521.1]
GT2
  ACTWM8_06445 [YAM83963.1]
  ACTWM8_02930 [YAM83316.1]
  ACTWM8_19140 [YAM80675.1]
  ACTWM8_10730 [YAM84736.1]
  ACTWM8_14235 [YAM85382.1]
  ACTWM8_12490 [YAM85060.1]
  ACTWM8_18925 [YAM80633.1]
  ACTWM8_18765 [YAM80602.1]
  ACTWM8_12015 [YAM84972.1]
  ACTWM8_12435 [YAM85049.1]
  ACTWM8_14225 [YAM85380.1]
  ACTWM8_15340 [YAM85584.1]
  ACTWM8_12295 [YAM85024.1]
  ACTWM8_21935 [YAM81178.1]
  ACTWM8_14680 [YAM85463.1]
  ACTWM8_12475 [YAM85057.1]
  ACTWM8_30095 [YAM85924.1]
  ACTWM8_11400 [YAM84862.1]
  ACTWM8_10620 [YAM84716.1]
  ACTWM8_23060 [YAM81387.1]
  ACTWM8_13525 [YAM85249.1]
  ACTWM8_06435 [YAM83961.1]
  ACTWM8_12445 [YAM85051.1]
GT4
  ACTWM8_13565 [YAM85256.1]
  ACTWM8_03245 [YAM83377.1]
  ACTWM8_28045 (MshA) [YAM82273.1]
  ACTWM8_04780 (PelF) (fragment) [YAM83646.1]
  ACTWM8_29735 [YAM82582.1]
  ACTWM8_10870 (GlgA) [YAM84762.1]
  ACTWM8_17310 [YAM80331.1]
  ACTWM8_12695 [YAM85097.1]
  ACTWM8_30205 [YAM82667.1]
  ACTWM8_10920 [YAM84772.1]
  ACTWM8_25820 [YAM81871.1]
  ACTWM8_10605 [YAM84713.1]
  ACTWM8_11620 [YAM84904.1]
  ACTWM8_10960 [YAM84780.1]
  ACTWM8_06430 [YAM83960.1]
  ACTWM8_03250 [YAM83378.1]
  ACTWM8_06350 [YAM85649.1]
  ACTWM8_25570 [YAM85870.1]
  ACTWM8_06345 [YAM83945.1]
  ACTWM8_11420 [YAM84865.1]
  ACTWM8_13695 [YAM85280.1]
  ACTWM8_18715 [YAM80592.1]
  ACTWM8_22165 [YAM81219.1]
  ACTWM8_06450 [YAM83964.1]
  ACTWM8_10190 [YAM84638.1]
  ACTWM8_20445 [YAM80904.1]
  ACTWM8_04925 [YAM83674.1]
  ACTWM8_12450 [YAM85052.1]
GT9
  ACTWM8_10615 [YAM84715.1]
  ACTWM8_10585 [YAM84710.1]
  ACTWM8_02585 [YAM83252.1]
  ACTWM8_11440 [YAM84869.1]
GT20
  ACTWM8_24400 [YAM81624.1]
  ACTWM8_22090 [YAM81206.1]
GT26
  ACTWM8_00400 [YAM85936.1]
GT28
  ACTWM8_09840 [YAM84572.1]
  ACTWM8_21760 (MurG) [YAM81149.1]
GT39
  ACTWM8_03780 [YAM83469.1]
GT51
  ACTWM8_20635 [YAM80940.1]
  ACTWM8_30640 [YAM82747.1]
  ACTWM8_29350 [YAM82514.1]
  ACTWM8_25195 [YAM81766.1]
  ACTWM8_16165 [YAM80126.1]
  ACTWM8_24425 [YAM81627.1]
GT81
  ACTWM8_13700 [YAM85731.1]
GT87
  ACTWM8_07860 [YAM85664.1]
  ACTWM8_06555 [YAM83983.1]
  ACTWM8_30545 [YAM82730.1]
GT119
  ACTWM8_00430 [YAM82852.1]
  ACTWM8_21765 [YAM85815.1]
GTnc
  ACTWM8_11415 [YAM84864.1]
  ACTWM8_10915 [YAM84771.1]
  ACTWM8_10925 [YAM84773.1]
  ACTWM8_12000 [YAM84969.1]
  ACTWM8_10665 [YAM85694.1]
  ACTWM8_10610 [YAM84714.1]
  ACTWM8_02590 [YAM83253.1]
CE1
  ACTWM8_22445 [YAM81273.1]
CE4
  ACTWM8_01220 [YAM82999.1]
  ACTWM8_28250 [YAM82309.1]
  ACTWM8_25260 [YAM81778.1]
CE4+GT2
  ACTWM8_09950 [YAM84592.1]
  ACTWM8_01740 [YAM83096.1]
CE9
  ACTWM8_28585 (NagA) [YAM82370.1]
CE14
  ACTWM8_26115 (MshB) [YAM81925.1]
  ACTWM8_04855 (McA) [YAM83661.1]
  ACTWM8_26525 [YAM82001.1]
AA10
  ACTWM8_05470 [YAM83775.1]
AA10+CBM12
  ACTWM8_08570 [YAM84347.1]
AA10+CBM2
  ACTWM8_20750 [YAM80961.1]
CBM2
  ACTWM8_20780 [YAM80967.1]
  ACTWM8_10010 [YAM84603.1]
  ACTWM8_27615 [YAM82195.1]
  ACTWM8_14955 [YAM85517.1]
CBM2+GH18
  ACTWM8_25445 [YAM81808.1]
  ACTWM8_25440 [YAM81807.1]
  ACTWM8_22000 [YAM81189.1]
CBM2+GH48
  ACTWM8_20295 [YAM80875.1]
CBM2+GH5
  ACTWM8_14530 [YAM85439.1]
CBM2+GH6
  ACTWM8_24925 [YAM81718.1]
CBM4+GH9+CBM2
  ACTWM8_11205 [YAM84827.1]
CBM6
  ACTWM8_23400 [YAM81450.1]
CBM6+CBM13
  ACTWM8_23430 [YAM81456.1]
  ACTWM8_23425 [YAM81455.1]
CBM12+GH18
  ACTWM8_14535 [YAM85440.1]
CBM13
  ACTWM8_30105 [YAM82647.1]
  ACTWM8_05535 [YAM83787.1]
  ACTWM8_15800 [YAM80056.1]
CBM13+GH46
  ACTWM8_19125 [YAM80672.1]
CBM16
  ACTWM8_28640 [YAM82380.1]
CBM32
  ACTWM8_20970 [YAM81000.1]
CBM32+CBM13
  ACTWM8_23330 [YAM81440.1]
CBM32+CBM32+GH87
  ACTWM8_18825 [YAM80613.1]
CBM32+GH92+CBMnc
  ACTWM8_10050 [YAM84610.1]
CBM35
  ACTWM8_18905 [YAM80629.1]
CBM48+GH13
  ACTWM8_13580 (TreZ) [YAM85259.1]
  ACTWM8_10860 (GlgB) [YAM84760.1]
  ACTWM8_13570 (GlgX) [YAM85257.1]
CBM50
  ACTWM8_01310 [YAM83016.1]
CBM63
  ACTWM8_06470 [YAM83968.1]
CBMnc
  ACTWM8_08565 [YAM84346.1]
  ACTWM8_18305 [YAM80517.1]
CBMnc+GH13
  ACTWM8_03970 [YAM83499.1]